AGORA2 Cloacibacterium normanense DSM 15886: Purine synthesis
Organism: Cloacibacterium normanense DSM 15886
11 reactions and 10 genes.

- N6-(1,2-Dicarboxyethyl)-AMP <-> AMP + Fumarate in the cytosol. adenylsuccinate lyase (EC 4.3.2.2), encoded by BLT24_RS10015. Rhea 16856; KEGG R01083; MetaNetX MNXR95493.
- (S)-2-[5-Amino-1-(5-phospho-D-ribosyl)imidazole-4-carboxamido]succinate <-> 5-Amino-1-(5-Phospho-D-ribosyl)imidazole-4-carboxamide + Fumarate in the cytosol. adenylosuccinate lyase (EC 4.3.2.2), encoded by BLT24_RS10015. MetaNetX MNXR95494.
- 10-Formyltetrahydrofolate + 5-Amino-1-(5-Phospho-D-ribosyl)imidazole-4-carboxamide <-> 5-Formamido-1-(5-phospho-D-ribosyl)imidazole-4-carboxamide + 5,6,7,8-Tetrahydrofolate in the cytosol. Phosphoribosylaminoimidazolecarboxamide Formyltransferase (EC 2.1.2.3), encoded by BLT24_RS00280 and BLT24_RS00280. Rhea 22195; KEGG R04560; MetaNetX MNXR95639.
- H2O + IMP <-> 5-Formamido-1-(5-phospho-D-ribosyl)imidazole-4-carboxamide in the cytosol. IMP Cyclohydrolase (EC 2.1.2.3, 3.5.4.10), encoded by BLT24_RS00280 and BLT24_RS00280. Rhea 18448; KEGG R01127; MetaNetX MNXR100783.
- L-glutamine + H2O + 5-Phospho-alpha-D-ribose 1-diphosphate -> L-glutamate + Diphosphate + 5-Phospho-beta-D-ribosylamine in the cytosol. Glutamine Phosphoribosyldiphosphate Amidotransferase (EC 2.4.2.14), encoded by BLT24_RS09995. Rhea 14908; KEGG R01072; MetaNetX MNXR100287.
- ATP + Glycine + 5-Phospho-beta-D-ribosylamine -> ADP + N1-(5-Phospho-D-ribosyl)glycinamide + H+ + phosphate in the cytosol. phosphoribosylglycinamide synthetase (EC 6.3.4.13), encoded by BLT24_RS00285. MetaNetX MNXR69784.
- 10-Formyltetrahydrofolate + N1-(5-Phospho-D-ribosyl)glycinamide -> N2-Formyl-N1-(5-phospho-D-ribosyl)glycinamide + H+ + 5,6,7,8-Tetrahydrofolate in the cytosol. phosphoribosylglycinamide formyltransferase, irreversible (EC 2.1.2.2), encoded by BLT24_RS00275. MetaNetX MNXR2551.
- ATP + N2-Formyl-N1-(5-phospho-D-ribosyl)glycinamide + L-glutamine + H2O -> ADP + 2-(Formamido)-N1-(5-phospho-D-ribosyl)acetamidine + L-glutamate + H+ + phosphate in the cytosol. Phosphoribosylformylglycinamidine Synthase (EC 6.3.5.3), encoded by BLT24_RS10010 and unknown gene and BLT24_RS10010. MetaNetX MNXR103165.
- ATP + 2-(Formamido)-N1-(5-phospho-D-ribosyl)acetamidine -> ADP + 5-amino-1-(5-phospho-D-ribosyl)imidazole + 2 H+ + phosphate in the cytosol. phosphoribosylaminoimidazole synthase (EC 6.3.3.1), encoded by BLT24_RS00270. MetaNetX MNXR103157.
- 5-amino-1-(5-phospho-D-ribosyl)imidazole + ATP + Bicarbonate -> 5-amino-1-(5-phospho-D-ribosyl)imidazole-4-carboxylate + ADP + H+ + phosphate in the cytosol. Phosphoribosylaminoimidazole carboxylase (EC 4.1.1.21), encoded by BLT24_RS06520 and BLT24_RS06530. MetaNetX MNXR79878.
- 5-amino-1-(5-phospho-D-ribosyl)imidazole-4-carboxylate + L-aspartate + ATP -> (S)-2-[5-Amino-1-(5-phospho-D-ribosyl)imidazole-4-carboxamido]succinate + ADP + H+ + phosphate in the cytosol. phosphoribosylaminoimidazolesuccinocarboxamide synthase (EC 6.3.2.6), encoded by BLT24_RS10005. MetaNetX MNXR103158.

Genes: BLT24_RS10015, BLT24_RS00280, BLT24_RS06520, BLT24_RS06530, BLT24_RS00275, BLT24_RS09995, BLT24_RS00285, BLT24_RS00270, BLT24_RS10005, BLT24_RS10010